Organism: Fulvimarina manganoxydans. Proteins placed by automatic annotation (unreviewed entries).

Sub-pathway: L-glutamate 5-semialdehyde from L-glutamate
Step 1 of 2: glutamate 5-kinase (EC 2.7.2.11). Genes: proB (SAMN06297251_10682, A0A1W2BDX3)
  L-glutamate + ATP = L-glutamyl 5-phosphate + ADP [RHEA:14877]
Step 2 of 2: glutamate-5-semialdehyde dehydrogenase (EC 1.2.1.41). Genes: proA (SAMN06297251_10683, A0A1W2BE61)
  L-glutamate 5-semialdehyde + phosphate + NADP(+) = L-glutamyl 5-phosphate + NADPH + H(+) [RHEA:19541]

Sub-pathway: L-proline from L-glutamate 5-semialdehyde
Step 1 of 1: pyrroline-5-carboxylate reductase (EC 1.5.1.2). Genes: proC (SAMN06297251_101354, A0A1W1YIU9)
  L-proline + NADP(+) = (S)-1-pyrroline-5-carboxylate + NADPH + 2 H(+) [RHEA:14109]
  L-proline + NAD(+) = (S)-1-pyrroline-5-carboxylate + NADH + 2 H(+) [RHEA:14105]

Pathway: L-proline biosynthesis (amino-acid biosynthesis) in Fulvimarina manganoxydans.
